Phosphatidylglycerol biosynthesis in Trichoderma atroviride IMI 206040

Class: Phospholipid metabolism. Proteins placed by automatic annotation (unreviewed entries).

Sub-pathway: phosphatidylglycerol from CDP-diacylglycerol
Step 1 of 2: CDP-diacylglycerol--glycerol-3-phosphate 1-phosphatidyltransferase (EC 2.7.8.5). Genes: TRIATDRAFT_28801 (G9P5J3)
  a CDP-1,2-diacyl-sn-glycerol + sn-glycerol 3-phosphate = a 1,2-diacyl-sn-glycero-3-phospho-(1'-sn-glycero-3'-phosphate) + CMP + H(+) [RHEA:12593]
